A KEGG organism pathway
Organism: Corynebacterium amycolatum (Prokaryotes > Bacteria > Actinomycetota > Corynebacterium)
Derived from the reference map by orthology, which does not show that the pathway is active here.

[Reaction sequence 1]
1) Choline => Betaine aldehyde. Choline + Acceptor <=> Betaine aldehyde + Reduced acceptor (R01025, EC 1.1.99.1). Catalysed by choline dehydrogenase: betA (I6I65_06940).
2) Betaine aldehyde => Betaine. Betaine aldehyde + NAD+ + H2O <=> Betaine + NADH + 2 H+ (R02565, EC 1.2.1.8). Catalysed by betaine-aldehyde dehydrogenase: I6I65_06930. Alternatively: Betaine aldehyde + NADP+ + H2O <=> Betaine + NADPH + 2 H+ (R02566, EC 1.2.1.8). Catalysed by betaine-aldehyde dehydrogenase: I6I65_06930.

[Reaction sequence 2 (genes listed for only part of it)]
1) Tetrahydrofolate <=> 5,10-Methylenetetrahydrofolate. 5,10-Methylenetetrahydrofolate + Glycine + H2O <=> Tetrahydrofolate + L-Serine (R00945, EC 2.1.2.1). Catalysed by glycine hydroxymethyltransferase: I6I65_04790.
2) 5,10-Methylenetetrahydrofolate <=> 5,10-Methenyltetrahydrofolate. 5,10-Methylenetetrahydrofolate + NADP+ <=> 5,10-Methenyltetrahydrofolate + NADPH (R01220, EC 1.5.1.5). Catalysed by methylenetetrahydrofolate dehydrogenase (NADP+) / methenyltetrahydrofolate cyclohydrolase: I6I65_09735.
3) 5,10-Methenyltetrahydrofolate <=> 10-Formyltetrahydrofolate. 5,10-Methenyltetrahydrofolate + H2O <=> 10-Formyltetrahydrofolate + H+ (R01655, EC 3.5.4.9). Catalysed by methylenetetrahydrofolate dehydrogenase (NADP+) / methenyltetrahydrofolate cyclohydrolase: I6I65_09735.
4) 10-Formyltetrahydrofolate <=> Tetrahydrofolate. Reaction R00943. No gene is listed for this step.

[Reaction sequence 3 (genes listed for only part of it)]
1) L-Methionine => S-Adenosyl-L-methionine. Orthophosphate + Diphosphate + S-Adenosyl-L-methionine <=> ATP + L-Methionine + H2O (R00177, EC 2.5.1.6). Catalysed by S-adenosylmethionine synthetase: I6I65_02290.
2) S-Adenosyl-L-methionine => S-Adenosyl-L-homocysteine. Reaction R04858. No gene is listed for this step.
3) S-Adenosyl-L-homocysteine => L-Homocysteine. S-Adenosyl-L-homocysteine + H2O <=> Adenosine + L-Homocysteine (R00192, EC 3.13.2.1). Catalysed by adenosylhomocysteinase: I6I65_10085.
4) L-Serine + L-Homocysteine => L-Cystathionine. Reaction R01290. No gene is listed for this step.

[Further reactions]
- 5-Methyltetrahydrofolate <=> Tetrahydrofolate. 5-Methyltetrahydrofolate + L-Homocysteine <=> Tetrahydrofolate + L-Methionine (R00946, EC 2.1.1.13). Catalysed by 5-methyltetrahydrofolate--homocysteine methyltransferase: metH (I6I65_02660).
- Tetrahydrofolate <=> 5,10-Methylenetetrahydrofolate. [Protein]-S8-aminomethyldihydrolipoyllysine + Tetrahydrofolate <=> Dihydrolipoylprotein + 5,10-Methylenetetrahydrofolate + Ammonia (R04125, EC 2.1.2.10). Catalysed by glycine cleavage system T protein (aminomethyltransferase): gcvT (I6I65_05400).
- 5,10-Methylenetetrahydrofolate <=> Dihydrofolate. dUMP + 5,10-Methylenetetrahydrofolate <=> Dihydrofolate + dTMP (R02101, EC 2.1.1.45). Catalysed by thymidylate synthase: I6I65_09850.
- Dihydrofolate <=> Tetrahydrofolate. Tetrahydrofolate + NAD+ <=> Dihydrofolate + NADH + H+ (R00936, EC 1.5.1.3). Catalysed by dihydrofolate reductase: I6I65_09845.
- Dihydrofolate <=> Tetrahydrofolate. Tetrahydrofolate + NADP+ <=> Dihydrofolate + NADPH + H+ (R00939, EC 1.5.1.3). Catalysed by dihydrofolate reductase: I6I65_09845.
- 5,10-Methylenetetrahydrofolate <=> Tetrahydrofolate. 5,10-Methylenetetrahydrofolate + dUMP + NADPH + H+ <=> Tetrahydrofolate + dTMP + NADP+ (R06613, EC 2.1.1.148). Catalysed by thymidylate synthase (FAD): I6I65_01635.
- 5,10-Methylenetetrahydrofolate => 5-Methyltetrahydrofolate. 5-Methyltetrahydrofolate + NAD+ <=> 5,10-Methylenetetrahydrofolate + NADH + H+ (R07168, EC 1.5.1.54). Catalysed by methylenetetrahydrofolate reductase (NADH): metF (I6I65_03870).
- 5,10-Methenyltetrahydrofolate => Folinic acid. Folinic acid <=> 5,10-Methenyltetrahydrofolate + H2O (R02300, EC 2.1.2.10). Catalysed by glycine cleavage system T protein (aminomethyltransferase): gcvT.
- Folinic acid => 5,10-Methenyltetrahydrofolate. ATP + Folinic acid + H+ <=> ADP + Orthophosphate + 5,10-Methenyltetrahydrofolate (R02301, EC 6.3.3.2). Catalysed by 5-formyltetrahydrofolate cyclo-ligase: I6I65_05210.
- 5,10-Methenyltetrahydrofolate => Tetrahydrofolate. 5'-Phosphoribosylglycinamide + 5,10-Methenyltetrahydrofolate + H2O <=> 5'-Phosphoribosyl-N-formylglycinamide + Tetrahydrofolate (R04326, EC 2.1.2.2). Catalysed by phosphoribosylglycinamide formyltransferase 1: I6I65_09895.
- 10-Formyltetrahydrofolate => Tetrahydrofolate. 10-Formyltetrahydrofolate + H2O <=> Formate + Tetrahydrofolate (R00944, EC 3.5.1.10). Catalysed by formyltetrahydrofolate deformylase: purU (I6I65_08840).
- 10-Formyltetrahydrofolate <=> Tetrahydrofolate. 10-Formyltetrahydrofolate + 5'-Phosphoribosylglycinamide <=> Tetrahydrofolate + 5'-Phosphoribosyl-N-formylglycinamide (R04325, EC 2.1.2.2). Catalysed by phosphoribosylglycinamide formyltransferase 1: I6I65_09895.
- 10-Formyltetrahydrofolate <=> Tetrahydrofolate. 10-Formyltetrahydrofolate + 1-(5'-Phosphoribosyl)-5-amino-4-imidazolecarboxamide <=> Tetrahydrofolate + 1-(5'-Phosphoribosyl)-5-formamido-4-imidazolecarboxamide (R04560, EC 2.1.2.3). Catalysed by phosphoribosylaminoimidazolecarboxamide formyltransferase / IMP cyclohydrolase: purH (I6I65_09900).
- Folate => Tetrahydrofolate. Tetrahydrofolate + 2 NAD+ <=> Folate + 2 NADH + 2 H+ (R00937, EC 1.5.1.3). Catalysed by dihydrofolate reductase: I6I65_09845.
- Folate => Tetrahydrofolate. Tetrahydrofolate + 2 NADP+ <=> Folate + 2 NADPH + 2 H+ (R00940, EC 1.5.1.3). Catalysed by dihydrofolate reductase: I6I65_09845.
- Folate <=> Dihydrofolate. Dihydrofolate + NAD+ <=> Folate + NADH + H+ (R02235, EC 1.5.1.3). Catalysed by dihydrofolate reductase: I6I65_09845.
- Folate <=> Dihydrofolate. Dihydrofolate + NADP+ <=> Folate + NADPH + H+ (R02236, EC 1.5.1.3). Catalysed by dihydrofolate reductase: I6I65_09845.

[Other genes on the map]
- lpdA (I6I65_08780): dihydrolipoyl dehydrogenase [K00382; EC 1.8.1.4]

The pathway described above: One carbon pool by folate - Corynebacterium amycolatum
KEGG pathway camc00670
Class: Metabolism > Metabolism of cofactors and vitamins

[Modules complete in this genome]
- Tetrahydrofolate biosynthesis, GTP => THF (M00126)
- Betaine biosynthesis, choline => betaine (M00555)
